Organism: Mus musculus
Source: Rat Genome Database disease ontology annotations
Evidence codes: ISO sequence orthology

Genes annotated directly (1):
- Yap1 (yes-associated protein 1): ISO from OMIM; ISO from ClinVar PMID:25741868

Disease: uveal coloboma-cleft lip and palate-intellectual disability
A syndrome characterized by uveal coloboma and variable degrees of orofacial clefting, intellectual disability, and hearing impairment that has material basis in heterozygous mutation in YAP1 on 11q22.1.
Identifier: DOID:0111249
Synonyms: COB1; coloboma, cleft lip/palate and mental retardation syndrome; coloboma-microphthalmos syndrome; coloboma-microphthalmos syndrome associated with sensorineural hearing loss, hematuria, and cleft lip/palate; ocular coloboma with or without hearing impairment, cleft lip/palate, and/or impaired intellectual development; ocular coloboma with or without hearing impairment, cleft lip/palate, and/or mental retardation
Parent terms: is a autosomal dominant disease; is a sensorineural hearing loss; is a intellectual disability; is a coloboma; is a syndrome; is a cleft palate; is a Hearing Loss; is a cleft lip
